Polypeptide chain elongation in Ramlibacter pinisoli

Class: Protein biosynthesis. Proteins placed by automatic annotation (unreviewed entries).

Other members. Genes: efp (GON04_02780, A0A6N8INB4)
